Clusters of the STRING functional association network
Organism: Enterococcus faecium

Mixed, incl. mRNA binding, and Ribosomal protein S13-like, H2TH: rpsM, rplE, rplN_2, rplP, rpsC_2
Cell division site, and rRNA (cytosine) methyltransferase activity: ftsQ_1, ftsL, mraW, mraZ, AOM16288.1
Mixed, incl. DivIVA domain, and Septation: ezrA_2, AOM15493.1, gpsB, mreC, mreD
Mannosyl-glycoprotein endo-beta-N-acetylglucosamidase-like domain, and Secreted: cwlC, AOM15776.1, AmiC, prpA, AOM17095.1, SagA
Mixed, incl. Thioredoxin-like fold, and Polysaccharide biosynthesis protein: AOM16068.1, disA, DsbG, AOM17271.1, ytgP_2, rluB
Mostly uncharacterized, incl. ArsC family, and Establishment of competence for transformation: rnhC, zapA, CvpA, mutS2, ecsA_3, traL, YneF, spxA_1, AOM15593.1, AOM15594.1, AOM15595.1, AOM15605.1, AOM15606.1, yozE, AOM15700.1, suhB, typA_1, AOM15703.1, AOM15706.1, AOM17590.1, AOM15707.1, rsmD, coaD, ylbL, recU, ypsA, AOM15931.1, ArsC3, prsA_1, ltaS1_1, AOM16430.1, AOM16573.1, AOM16574.1, def, AOM17312.1, hit, ecsA_2, ecsB_2, AOM17316.1, trmB, spxA, mecA, CoiA, AOM17354.1, CyaA, RelA, ppnK, RluD2, mgtE, AOM17413.1
Mixed, incl. ArsC family, and Establishment of competence for transformation: YneF, spxA_1, AOM15593.1, AOM15594.1, AOM15595.1, AOM15605.1, AOM15606.1, yozE, AOM15700.1, suhB, typA_1, AOM15703.1, AOM15706.1, AOM17590.1, AOM15707.1, rsmD, coaD, ylbL, recU, ypsA, AOM15931.1, ArsC3, prsA_1, ltaS1_1, AOM16430.1, AOM16573.1, AOM16574.1, def, AOM17312.1, hit, ecsA_2, ecsB_2, AOM17316.1, trmB, spxA, mecA, CoiA, AOM17354.1, CyaA, RelA, ppnK, RluD2, mgtE, AOM17413.1
Mixed, incl. ArsC family, and Establishment of competence for transformation: YneF, spxA_1, AOM15593.1, AOM15594.1, AOM15595.1, AOM15605.1, AOM15606.1, yozE, recU, ypsA, AOM15931.1, ArsC3, prsA_1, ltaS1_1, AOM16430.1, AOM16573.1, AOM16574.1, def, AOM17312.1, hit, ecsA_2, ecsB_2, AOM17316.1, trmB, spxA, mecA, CoiA, AOM17354.1, CyaA, AOM17413.1
Mixed, incl. ArsC family, and Sulfatase: YneF, spxA_1, AOM15593.1, AOM15594.1, AOM15595.1, AOM15605.1, AOM15606.1, yozE, recU, ypsA, ArsC3, prsA_1, ltaS1_1, AOM16430.1, AOM16573.1, AOM16574.1, def, spxA, mecA, CoiA, AOM17354.1, CyaA
Mixed, incl. ArsC family, and Peptide deformylase: YneF, spxA_1, recU, ypsA, ArsC3, AOM16573.1, AOM16574.1, def, AOM17354.1, CyaA
ArsC family, and Thioredoxin-like superfamily: ArsC3, AOM16573.1, AOM16574.1, AOM17354.1, CyaA
Mixed, incl. Peptide deformylase, and Restriction endonuclease type II-like: YneF, spxA_1, recU, ypsA, def
Mixed, incl. Sulfatase, and PPIC-type PPIASE domain: AOM15605.1, AOM15606.1, yozE, prsA_1, ltaS1_1, AOM16430.1
Mixed, incl. YtxH-like protein, and RNA (guanine-N7)-methylation: AOM17312.1, hit, ecsA_2, ecsB_2, AOM17316.1, trmB
Mixed, incl. Serine protease, and YheA/YmcA-like domain superfamily: AOM15703.1, AOM15706.1, AOM17590.1, AOM15707.1, rsmD, coaD, ylbL
Mixed, incl. Ribonuclease HII, and Domain of unknown function DUF4162: rnhC, zapA, CvpA, mutS2, ecsA_3, traL
Mixed, incl. Establishment of competence for transformation, and Single-strand binding protein family: ssb_2, ComFA, ComFC, AOM15421.1, comEA_1, ComEC, Abi, ssb-2, pppA, dps, comGA, epsF, comGC, comYD, AOM17651.1, ComGF, AOM17323.1, Dam
Establishment of competence for transformation, and Helicase/UvrB, N-terminal: ComFA, ComFC, comEA_1, ComEC, comGA, epsF, comGC, comYD, AOM17651.1, ComGF, AOM17323.1
Establishment of competence for transformation: comEA_1, ComEC, comGA, epsF, comGC, ComGF
Single-strand binding protein family, and N-6 DNA Methylase: ssb_2, AOM15421.1, Abi, ssb-2, Dam
Mostly uncharacterized, incl. RNA capping, and YheA/YmcA-like domain superfamily: AOM15067.1, AOM15068.1, AOM15075.1, ruvX, AOM15077.1, AOM15772.1, AOM15774.1, AOM15921.1, RluD3, AOM17287.1, AOM17308.1, AOM17309.1, Cbf
RNA capping, and Amino acid transport: AOM15067.1, AOM15068.1, AOM15075.1, ruvX, AOM15077.1
Large ribosomal subunit, and Large ribosomal subunit rRNA binding: rpmD_2, rplX_2, rpmC, rplV, rplJ
Mixed, incl. YheA/YmcA-like domain superfamily, and Mre11 nuclease, N-terminal metallophosphatase domain: AOM15921.1, RluD3, AOM17287.1, AOM17308.1, AOM17309.1, Cbf
Mostly uncharacterized, incl. Chromosome partition, and Alpha/Beta hydrolase fold: AOM15159.1, AOM15570.1, AOM15571.1, AOM15572.1, dnaG, rpoD_1, AOM17580.1, YitL, fur_1, xerD, AOM15578.1, scpA, scpB, RsuA2, AOM15582.1, AOM15585.1, Fer, AOM17581.1, AOM15588.1, cmk, engA, hupA, AOM15734.1, AOM16137.1, AzlD2, azlC_1, CsbD
Mixed, incl. Chromosome partition, and Alpha/Beta hydrolase fold: AOM15570.1, AOM15571.1, AOM15572.1, dnaG, rpoD_1, AOM17580.1, YitL, fur_1, xerD, AOM15578.1, scpA, scpB, RsuA2, AOM15582.1, AOM15585.1, AzlD2, azlC_1
Mixed, incl. Chromosome partition, and Sigma-70, region 4: dnaG, rpoD_1, AOM17580.1, YitL, fur_1, xerD, AOM15578.1, scpA, scpB, RsuA2
Chromosome partition, and Pseudouridine synthase, RsuA/RluB/E/F: xerD, AOM15578.1, scpA, scpB, RsuA2
Mixed, incl. Sigma-70, region 4, and Ferric-uptake regulator: dnaG, rpoD_1, AOM17580.1, YitL, fur_1
Mixed, incl. Cell pole, and AAA domain: AOM15159.1, Fer, AOM17581.1, AOM15588.1, cmk, engA, hupA, AOM15734.1, AOM16137.1, CsbD
Mixed, incl. Cell pole, and Chromosome condensation: AOM15159.1, hupA, AOM15734.1, AOM16137.1, CsbD
Mixed, incl. AAA domain, and 4Fe-4S ferredoxin-type, iron-sulphur binding domain: Fer, AOM17581.1, AOM15588.1, cmk, engA
Mixed, incl. Signal peptide processing, and Dihydroxyacetone kinase family: lytR_2, HlyIII, AOM15604.1, lepB, AOM16314.1, SpsB, AOM16315.1, AOM16707.1, acpP-2, recG, yloV_2, AOM16897.1, AOM16997.1, AOM17222.1, lepB-2
Dihydroxyacetone kinase family, and DhaL domain: lytR_2, AOM15604.1, yloV_2, AOM16897.1, AOM16997.1
Mixed, incl. Signal peptide processing, and O-methyltransferase activity: HlyIII, lepB, AOM16314.1, SpsB, AOM16315.1, AOM17222.1, lepB-2
Mixed, incl. S-adenosyl-L-methionine, and TGS-like: AOM16169.1, rlmH_2, uspA4, AOM17328.1, rarA, AlkA, AOM17331.1, rplK, rsmE_2, relA_2, dtd, cutC_3, rlmA, trmL, gpmA_4, recD, AOM17365.1, rlmN, AOM17486.1, rsmF
Mixed, incl. S-adenosyl-L-methionine, and TGS-like: AOM16169.1, rlmH_2, uspA4, AOM17328.1, rarA, AlkA, AOM17331.1, rplK, rsmE_2, relA_2, dtd, trmL, rlmN, AOM17486.1, rsmF
Mixed, incl. TGS-like, and Protein alkylation: AlkA, AOM17331.1, rplK, rsmE_2, relA_2, dtd
Alpha/beta knot methyltransferases, and HI0933-like protein: AOM16169.1, rlmH_2, trmL, rlmN, rsmF
Mixed, incl. Exodeoxyribonuclease V complex, and Copper ion binding: cutC_3, rlmA, gpmA_4, recD, AOM17365.1
